Thiamine metabolism - Adhaeretor mobilis
KEGG pathway amob00730
Organism: Adhaeretor mobilis (Prokaryotes > Bacteria > Planctomycetota > Adhaeretor)
Projected from a reference pathway through KEGG orthologs, so not all of it need apply to this organism.
Class: Metabolism > Metabolism of cofactors and vitamins

Thiamine biosynthesis, prokaryotes, AIR (+ DXP/glycine) => TMP/TPP (module M00895, partly present)
1) Sulfur-carrier protein => Adenylyl-[sulfur-carrier protein]. Reaction R07459. No gene is listed for this step.
2) Adenylyl-[sulfur-carrier protein] => Thiocarboxy-[sulfur-carrier protein]. Reaction R07461. No gene is listed for this step.
3) New starting compound: Glycine => Iminoglycine. Glycine + Oxygen <=> Iminoglycine + Hydrogen peroxide (R07463, EC 1.4.3.19). Catalysed by glycine oxidase: hcnC (HG15A2_30290).
4) 1-Deoxy-D-xylulose 5-phosphate + Iminoglycine + Thiocarboxy-[sulfur-carrier protein] => 2-[(2R,5Z)-2-Carboxy-4-methylthiazol-5(2H)-ylidene]ethyl phosphate. 1-Deoxy-D-xylulose 5-phosphate + Iminoglycine + Thiocarboxy-[sulfur-carrier protein] <=> 2-[(2R,5Z)-2-Carboxy-4-methylthiazol-5(2H)-ylidene]ethyl phosphate + Sulfur-carrier protein + 2 H2O (R10247, EC 2.8.1.10). Catalysed by thiazole synthase: thiG (HG15A2_43450).
5) 2-[(2R,5Z)-2-Carboxy-4-methylthiazol-5(2H)-ylidene]ethyl phosphate => 2-(2-Carboxy-4-methylthiazol-5-yl)ethyl phosphate. Reaction R09977. No gene is listed for this step.
6) New starting compound: Aminoimidazole ribotide => 4-Amino-2-methyl-5-(phosphooxymethyl)pyrimidine. Aminoimidazole ribotide + S-Adenosyl-L-methionine <=> 4-Amino-2-methyl-5-(phosphooxymethyl)pyrimidine + 5'-Deoxyadenosine + L-Methionine + Formate + CO (R03472, EC 4.1.99.17). Catalysed by phosphomethylpyrimidine synthase: thiC (HG15A2_31850).
7) 4-Amino-2-methyl-5-(phosphooxymethyl)pyrimidine => 4-Amino-5-hydroxymethyl-2-methylpyrimidine diphosphate. Reaction R04509. No gene is listed for this step.
8) 4-Amino-5-hydroxymethyl-2-methylpyrimidine diphosphate + 2-(2-Carboxy-4-methylthiazol-5-yl)ethyl phosphate => Thiamin monophosphate. 4-Amino-5-hydroxymethyl-2-methylpyrimidine diphosphate + 2-(2-Carboxy-4-methylthiazol-5-yl)ethyl phosphate <=> Thiamin monophosphate + Diphosphate + CO2 (R10712, EC 2.5.1.3). Catalysed by thiamine-phosphate pyrophosphorylase: thiE (HG15A2_45140).
9) Thiamin monophosphate => Thiamin diphosphate. ATP + Thiamin monophosphate <=> ADP + Thiamin diphosphate (R00617, EC 2.7.4.16). Catalysed by thiamine-monophosphate kinase: thiL (HG15A2_19230).

Further reactions
Thiamin monophosphate => Thiamine. Thiamin monophosphate + H2O <=> Thiamine + Orthophosphate (R02135, EC 3.1.3.100). Catalysed by ribosome biogenesis GTPase / thiamine phosphate phosphatase: rsgA_1 (HG15A2_09220), rsgA_2 (HG15A2_19870).
4-Amino-5-hydroxymethyl-2-methylpyrimidine diphosphate + 4-Methyl-5-(2-phosphooxyethyl)thiazole => Thiamin monophosphate. 4-Amino-5-hydroxymethyl-2-methylpyrimidine diphosphate + 4-Methyl-5-(2-phosphooxyethyl)thiazole <=> Diphosphate + Thiamin monophosphate (R03223, EC 2.5.1.3). Catalysed by thiamine-phosphate pyrophosphorylase: thiE.
Thiamin diphosphate => Thiamin monophosphate. Thiamin diphosphate + H2O <=> Thiamin monophosphate + Orthophosphate (R00615, EC 3.6.1.-). Catalysed by ribosome biogenesis GTPase / thiamine phosphate phosphatase: rsgA_1, rsgA_2.
Thiamin diphosphate => Thiamin triphosphate. Thiamin diphosphate + ADP <=> Thiamin triphosphate + AMP (R11319, EC 2.7.4.3). Catalysed by adenylate kinase: adk_1 (HG15A2_00490), adk_2 (HG15A2_31470), adk_3 (HG15A2_48480).
D-Glyceraldehyde 3-phosphate + Pyruvate => 1-Deoxy-D-xylulose 5-phosphate. Pyruvate + D-Glyceraldehyde 3-phosphate <=> 1-Deoxy-D-xylulose 5-phosphate + CO2 (R05636, EC 2.2.1.7). Catalysed by 1-deoxy-D-xylulose-5-phosphate synthase: dxs_2 (HG15A2_38420).
[Enzyme]-cysteine + L-Cysteine => [Enzyme]-S-sulfanylcysteine. [Enzyme]-cysteine + L-Cysteine <=> [Enzyme]-S-sulfanylcysteine + L-Alanine (R07460, EC 2.8.1.7). Catalysed by cysteine desulfurase: iscS_1 (HG15A2_22750), iscS_2 (HG15A2_49800).
